NADH dehydrogenase in Idiomarina loihiensis L2TR

Genome GCF_000008465.1 (Gammaproteobacteria); 2 of 15 orthologous groups present.

- NuoL, Membrane H+-translocase/NADH:ubiquinone oxidoreductase subunit 5 (chain L)/Multisubunit Na+/H+ antiporter, MnhA subunit (COG1009; EC 7.1.1.2): IL_RS02660 (WP_011233783.1, 441 aa), IL_RS09805 (WP_011235137.1, 929 aa)
- NuoI, Formate hydrogenlyase subunit 6/NADH:ubiquinone oxidoreductase 23 kD subunit (chain I) (COG1143; EC 7.1.1.2): IL_RS00910 (WP_011233443.1, 65 aa)
Not found in this genome: NuoB (COG0377), NuoD (COG0649), NuoK (COG0713), NuoA (COG0838), NuoJ (COG0839), NuoC (COG0852), NuoH (COG1005), NuoN (COG1007), NuoM (COG1008), NuoG (COG1034), NuoF (COG1894), NuoE (COG1905), NDUFA12 (COG3761)
